One subsystem of EMBL GEMs Paenibacillus bovis BD3526, a genome-scale metabolic model of Paenibacillus bovis BD3526: 4 reactions and 4 genes.
The model file names no subsystems; reactions are grouped by the subsystem or pathway that their identifiers have in BiGG, VMH, KEGG or MetaCyc, so a group may be only a fragment of its pathway.

1. Nicotinamide ribonucleotide phosphohydrolase, EC 3.1.3.5
   H2O + NMN => Phosphate + N Ribosylnicotinamide C11H15N2O5  (cytosol)
   Genes: WP_060533431.1 or WP_060533960.1

2. Purine nucleoside phosphorylase, EC 2.4.2.1
   Phosphate + N Ribosylnicotinamide C11H15N2O5 <=> H+ + Nicotinamide + Alpha-D-Ribose 1-phosphate  (cytosol)
   Genes: WP_060532192.1 or WP_060536034.1

3. Nicotinate D-ribonucleotide synthase (ATP), EC 2.7.1.173
   ATP + Nicotinate D-ribonucleoside => ADP + H+ + Nicotinate D-ribonucleotide  (cytosol)
   Genes: WP_060533960.1

4. 5'-nucleotidase, EC 3.1.3.5
   H2O + Nicotinate D-ribonucleotide => Phosphate + Nicotinate D-ribonucleoside  (cytosol)
   Genes: WP_060533431.1

Genes: WP_060533960.1, WP_060533431.1, WP_060532192.1, WP_060536034.1

Subsystem: NAD Metabolism